Flp/Tad pili in Alkaliphilus metalliredigens QYMF

Genome GCF_000016985.1 (Clostridia); 1 of 12 orthologous groups present.

- TadD, Flp/Tad pilus assembly pilotin TadD, contains TPR repeats (COG5010): AMET_RS01030 (WP_041720197.1, 985 aa), AMET_RS01475 (WP_011971427.1, 184 aa), AMET_RS01540 (WP_011971440.1, 220 aa), AMET_RS03640 (WP_012062001.1, 589 aa), AMET_RS05380 (WP_012062344.1, 506 aa), AMET_RS15060 (WP_012064167.1, 421 aa)
Not found in this genome: CpaA (COG4960), CpaB (COG3745), CpaC (COG4964), CpaE (COG4963), CpaF (COG4962), Flp (COG3847), RcpB (COG6008), TadB (COG4965), TadC (COG2064), TadE (COG4961), TadF (COG6007)
